Organism: Roseovarius indicus. Proteins placed by automatic annotation (unreviewed entries).

Sub-pathway: L-homocysteine from O-succinyl-L-homoserine
Step 1 of 1. Genes: metZ (XM52_14455, A0A0T5P8P3)
  O-succinyl-L-homoserine + hydrogen sulfide = L-homocysteine + succinate [RHEA:27826]

Sub-pathway: L-homoserine from L-aspartate
Step 1 of 3: aspartate kinase (EC 2.7.2.4). Genes: XM52_14670 (A0A0T5P7Q2)
  L-aspartate + ATP = 4-phospho-L-aspartate + ADP [RHEA:23776]
Step 2 of 3: aspartate-semialdehyde dehydrogenase (EC 1.2.1.11). Genes: asd (XM52_03085, A0A0T5PF27)
  L-aspartate 4-semialdehyde + phosphate + NADP(+) = 4-phospho-L-aspartate + NADPH + H(+) [RHEA:24284]

Sub-pathway: L-methionine from L-homocysteine (MetH route)
Step 1 of 1: methionine synthase (EC 2.1.1.13). Genes: XM52_20400 (A0A0T5P4Q5)
  (6S)-5-methyl-5,6,7,8-tetrahydrofolate + L-homocysteine = (6S)-5,6,7,8-tetrahydrofolate + L-methionine [RHEA:11172]

Sub-pathway: O-acetyl-L-homoserine from L-homoserine
Step 1 of 1: homoserine O-acetyltransferase (EC 2.3.1.31). Genes: metAA (XM52_08345, A0A0T5PAT0)
  L-homoserine + acetyl-CoA = O-acetyl-L-homoserine + CoA [RHEA:13701]

Not placed at a step:
Other members. Genes: XM52_03930 (A0A0T5PCI9)

Pathway: L-methionine biosynthesis via de novo pathway (amino-acid biosynthesis) in Roseovarius indicus.
